# Cytoskeleton organisation > microtubular network > microtubule dynamics > microtubule-stabilizing factor (WDL)

Organism: Actinidia chinensis
Source: MapMan bin assignment (PLAZA 5.0)

Genes assigned to this bin (16):
Actinidia13235, Actinidia14604, Actinidia14992, Actinidia36668, Actinidia03969, Actinidia14972, Actinidia37771, Actinidia15132, Actinidia04476, Actinidia05949, Actinidia17462, Actinidia40084, Actinidia18426, Actinidia07950, Actinidia22345, Actinidia36154

Identifier: 20.1.5.2
Parent bin: Cytoskeleton organisation > microtubular network > microtubule dynamics
